Glycerol degradation via glycerol kinase pathway in Natranaerovirga hydrolytica

Class: Polyol metabolism. Proteins placed by automatic annotation (unreviewed entries).

Sub-pathway: sn-glycerol 3-phosphate from glycerol
Step 1 of 1: glycerol kinase (EC 2.7.1.30). Genes: glpK (EDC19_1181, A0A4R1MZN2)
  glycerol + ATP = sn-glycerol 3-phosphate + ADP + H(+) [RHEA:21644]
